Protoheme biosynthesis in Ilumatobacter fluminis

Class: Porphyrin-containing compound metabolism. Proteins placed by automatic annotation (unreviewed entries).

Member: coproporphyrinogen III oxidase (coproporphyrin-forming) (EC 1.3.3.15). Genes: BDK89_3268 (A0A4R7I241)
  coproporphyrinogen III + 3 O2 = coproporphyrin III + 3 H2O2 [RHEA:43436]
Member: coproporphyrin ferrochelatase (EC 4.99.1.9). Genes: cpfC (BDK89_3267, A0A4R7I4L7)
  Fe-coproporphyrin III + 2 H(+) = coproporphyrin III + Fe(2+) [RHEA:49572]
